One subsystem of AGORA2 Bacteroides thetaiotaomicron ERR2230081, a genome-scale metabolic model of Bacteroides thetaiotaomicron ERR2230081, version 2.01: 10 reactions and 8 genes.

- apoprotein + CoA => acyl carrier protein + H+ + adenosine 3,5-bismonophosphate(4-) in the cytosol. acyl-carrier protein synthase (EC 2.7.8.7), no gene assigned.
- 3-methyl-2-oxobutanoate + H2O + 5,10-Methylenetetrahydrofolate => 2-Dehydropantoate + 5,6,7,8-Tetrahydrofolate in the cytosol. 3-methyl-2-oxobutanoate hydroxymethyltransferase (EC 2.1.2.11), encoded by ERR2230081.contigs.RAST.CDS.3130.
- 2-Dehydropantoate + H+ + NADPH <=> NADP+ + (R)-Pantoate in the cytosol. 2 dehydropantoate 2 reductase (EC 1.1.1.169), encoded by ERR2230081.contigs.RAST.CDS.3826 or ERR2230081.contigs.RAST.CDS.1646.
- beta-alanine + ATP + (R)-Pantoate => AMP + H+ + (R)-Pantothenate + Diphosphate in the cytosol. pantothenate synthase (EC 6.3.2.1), encoded by ERR2230081.contigs.RAST.CDS.4937.
- ATP + (R)-Pantothenate => D-4-Phosphopantothenate + ADP + H+ in the cytosol. Pantothenate Kinase (EC 2.7.1.33), encoded by ERR2230081.contigs.RAST.CDS.4995.
- D-4-Phosphopantothenate + ATP + L-cysteine => N-((R)-4-Phosphopantothenoyl)-L-cysteine + AMP + H+ + Diphosphate in the cytosol. Phosphopantothenate-Cysteine Ligase (EC 6.3.2.-, 6.3.2.5), encoded by ERR2230081.contigs.RAST.CDS.2939.
- N-((R)-4-Phosphopantothenoyl)-L-cysteine + H+ => CO2 + Pantetheine 4-phosphate in the cytosol. Phosphopantothenoylcysteine Decarboxylase (EC 4.1.1.36), encoded by ERR2230081.contigs.RAST.CDS.2939 and ERR2230081.contigs.RAST.CDS.2939.
- ATP + H+ + Pantetheine 4-phosphate => Dephospho-CoA + Diphosphate in the cytosol. Phosphopantetheine Adenylyltransferase (Ec 2.7.7.3), encoded by ERR2230081.contigs.RAST.CDS.960.
- ATP + Dephospho-CoA => ADP + CoA + H+ in the cytosol. Dephospho Coenzyme A Kinase (EC 2.7.1.24), encoded by ERR2230081.contigs.RAST.CDS.2508.
- D-4-Phosphopantothenate + CTP + L-cysteine => N-((R)-4-Phosphopantothenoyl)-L-cysteine + CMP + H+ + Diphosphate in the cytosol. (R)-4-Phosphopantothenate:L-Cysteine Ligase Ec:6.3.2.5, encoded by ERR2230081.contigs.RAST.CDS.2939.

Subsystem: CoA synthesis